Selenocompound metabolism - Thermomonas brevis
KEGG pathway tbv00450
Organism: Thermomonas brevis (Prokaryotes > Bacteria > other Gammaproteobacteria > Thermomonas)
Genes are placed on KEGG's reference pathway by orthology. The organism may not use every step.
Class: Metabolism > Metabolism of other amino acids

Reactions
- L-Selenocysteine => L-Alanine + Hydrogen selenide. L-Selenocysteine + Reduced acceptor <=> Hydrogen selenide + L-Alanine + Acceptor (R03599, EC 4.4.1.16). Catalysed by cysteine desulfurase / selenocysteine lyase: H9L17_13420.
- Selenate => Adenylyl selenate. ATP + Selenate <=> Diphosphate + Adenylyl selenate (R04929, EC 2.7.7.4). Catalysed by bifunctional enzyme CysN/CysC: cysN (H9L17_02090); sulfate adenylyltransferase subunit 2: cysD (H9L17_02095).
- L-Selenocysteine => L-Selenocystathionine. O-Phosphorylhomoserine + L-Selenocysteine <=> L-Selenocystathionine + Orthophosphate (R04944, EC 2.5.1.48). Catalysed by cystathionine gamma-synthase: H9L17_05250.
- Selenohomocysteine => L-Selenomethionine. Selenohomocysteine + 5-Methyltetrahydropteroyltri-L-glutamate <=> L-Selenomethionine + Tetrahydropteroyltri-L-glutamate (R09365, EC 2.1.1.13, 2.1.1.14). Catalysed by 5-methyltetrahydrofolate--homocysteine methyltransferase: metH (H9L17_00085), H9L17_00090; 5-methyltetrahydropteroyltriglutamate--homocysteine methyltransferase: metE (H9L17_15080).
- L-Selenomethionine => Methaneselenol. L-Selenomethionine + H2O <=> Methaneselenol + Ammonia + 2-Oxobutanoate (R04770, EC 4.4.1.11). Catalysed by methionine-gamma-lyase: H9L17_14165.
- L-Selenomethionine => Selenomethionyl-tRNA(Met). ATP + L-Selenomethionine + tRNA(Met) <=> AMP + Diphosphate + Selenomethionyl-tRNA(Met) (R04773, EC 6.1.1.10). Catalysed by methionyl-tRNA synthetase: metG (H9L17_03560).
- L-Selenocysteine => L-Selenocystathionine. O-Succinyl-L-homoserine + L-Selenocysteine <=> L-Selenocystathionine + Succinate (R04946, EC 2.5.1.48). Catalysed by cystathionine gamma-synthase: H9L17_05250.
- Selenite => Hydrogen selenide. Hydrogen selenide + 3 NADP+ + 3 H2O <=> Selenite + 3 NADPH + 5 H+ (R03596, EC 1.8.1.9). Catalysed by thioredoxin reductase (NADPH): trxB (H9L17_15325).
- Methylselenic acid => Methaneselenol. 2 NADPH + 2 H+ + Methylselenic acid <=> 2 NADP+ + 2 H2O + Methaneselenol (R09372, EC 1.8.1.9). Catalysed by thioredoxin reductase (NADPH): trxB.
